MapMan bin: Cell division > meiotic recombination > meiotic double strand break processing > MRE11-RAD50-NBS1 (MRN) complex > component RAD50
Species: Zea mays
Database: MapMan bin assignment (MapMan store resource 537)
Identifier: 13.3.3.1.2
Parent bin: Cell division > meiotic recombination > meiotic double strand break processing > MRE11-RAD50-NBS1 (MRN) complex

Genes assigned to this bin (1):
- LOC103653563 (DNA repair protein RAD50)
